Sphingolipid metabolism - Gambusia affinis (western mosquitofish)
KEGG pathway gaf00600
Organism: Gambusia affinis (western mosquitofish) (Eukaryotes > Animals > Fishes > other Teleostei)
Projected from a reference pathway through KEGG orthologs, so not all of it need apply to this organism.
Class: Metabolism > Lipid metabolism

[Sphingosine biosynthesis (module M00099, complete in this genome)]
1. Palmitoyl-CoA => 3-Dehydrosphinganine. Palmitoyl-CoA + L-Serine <=> 3-Dehydrosphinganine + CoA + CO2 (R01281, EC 2.3.1.50). Catalysed by serine palmitoyltransferase: 122846670, sptlc1 (122847233), 122825058, sptlc3 (122842604).
2. 3-Dehydrosphinganine => Sphinganine. Sphinganine + NADP+ <=> 3-Dehydrosphinganine + NADPH + H+ (R02978, EC 1.1.1.102). Catalysed by 3-dehydrosphinganine reductase: kdsr (122841206).
3. Sphinganine => Dihydroceramide. Acyl-CoA + Sphinganine <=> CoA + Dihydroceramide (R06517, EC 2.3.1.291, 2.3.1.297, 2.3.1.298, 2.3.1.299). Catalysed by sphingoid base N-stearoyltransferase: cers1 (122838625); sphingoid base N-palmitoyltransferase: cers5 (122834553), cers6 (122839969), 122828957; very-long-chain ceramide synthase: 122830574, 122838636, cers2a (122843440), 122841115; very-long-chain ceramide synthase / ultra-long-chain ceramide synthase: cers3a (122846287), cers3b (122835013).
4. Dihydroceramide => N-Acylsphingosine. Dihydroceramide + 2 Ferrocytochrome b5 + Oxygen + 2 H+ <=> N-Acylsphingosine + 2 Ferricytochrome b5 + 2 H2O (R06519, EC 1.14.19.17). Catalysed by sphingolipid 4-desaturase/C4-monooxygenase: degs2 (122846506), degs1 (122842694).
5. N-Acylsphingosine => Sphingosine. N-Acylsphingosine + H2O <=> Fatty acid + Sphingosine (R01494, EC 3.5.1.23). Catalysed by alkaline ceramidase: acer1 (122839169), acer2 (122829409); acid ceramidase: asah1b (122830172); neutral ceramidase: asah2 (122823368).

[Lactosylceramide biosynthesis (module M00066, complete in this genome)]
1. N-Acylsphingosine => Glucosylceramide. UDP-glucose + N-Acylsphingosine <=> UDP + Glucosylceramide (R01497, EC 2.4.1.80). Catalysed by ceramide glucosyltransferase: ugcg (122819674).
2. Glucosylceramide => Lactosylceramide. Glucosylceramide + UDP-alpha-D-galactose <=> Lactosylceramide + UDP (R03354, EC 2.4.1.274). Catalysed by beta-1,4-galactosyltransferase 5: b4galt5 (122829793).

[Sphingosine degradation (module M00100, complete in this genome)]
1. Sphingosine => Sphingosine 1-phosphate. Sphingosine + ATP <=> Sphingosine 1-phosphate + ADP (R01926, EC 2.7.1.91). Catalysed by sphingosine kinase: 122830248, sphk2 (122830556), 122822302.
2. Sphingosine 1-phosphate => Ethanolamine phosphate. Sphingosine 1-phosphate <=> Ethanolamine phosphate + Hexadecenal (R06516, EC 4.1.2.27). Catalysed by sphinganine-1-phosphate aldolase: sgpl1 (122842270).

[Sulfoglycolipids biosynthesis, ceramide/1-alkyl-2-acylglycerol => sulfatide/seminolipid (module M00067, complete in this genome)]
1. N-Acylsphingosine => Galactosylceramide. UDP-alpha-D-galactose + N-Acylsphingosine <=> UDP + Galactosylceramide (R01500, EC 2.4.1.47). Catalysed by ceramide galactosyltransferase: ugt8 (122829438).
2. Galactosylceramide => Sulfatide. 3'-Phosphoadenylyl sulfate + Galactosylceramide <=> Adenosine 3',5'-bisphosphate + Sulfatide (R04017, EC 2.8.2.11). Catalysed by galactosylceramide sulfotransferase: gal3st1b (122847163), gal3st1a (122828307).
3. New starting compound: 1-Alkyl-2-acylglycerol => Galactosyl-1-alkyl-2-acylglycerol. 1-Alkyl-2-acylglycerol + UDP-alpha-D-galactose <=> Galactosyl-1-alkyl-2-acylglycerol + UDP (R10804, EC 2.4.1.47). Catalysed by ceramide galactosyltransferase: ugt8.
4. Galactosyl-1-alkyl-2-acylglycerol => Seminolipid. 3'-Phosphoadenylyl sulfate + Galactosyl-1-alkyl-2-acylglycerol <=> Adenosine 3',5'-bisphosphate + Seminolipid (R10805, EC 2.8.2.11). Catalysed by galactosylceramide sulfotransferase: gal3st1b, gal3st1a.

[Further reactions]
  Dihydroceramide => Sphinganine. Dihydroceramide + H2O <=> Fatty acid + Sphinganine (R06518, EC 3.5.1.23). Catalysed by dihydroceramidase: acer3 (122844735); acid ceramidase: asah1b; neutral ceramidase: asah2.
  Sphinganine => Sphinganine 1-phosphate. ATP + Sphinganine <=> ADP + Sphinganine 1-phosphate (R02976, EC 2.7.1.91). Catalysed by sphingosine kinase: 122830248, sphk2, 122822302.
  Sphinganine 1-phosphate => Ethanolamine phosphate. Sphinganine 1-phosphate <=> Ethanolamine phosphate + Hexadecanal (R02464, EC 4.1.2.27). Catalysed by sphinganine-1-phosphate aldolase: sgpl1.
  Sphinganine 1-phosphate => Sphinganine. Sphinganine 1-phosphate + H2O <=> Sphinganine + Orthophosphate (R06520, EC 3.1.3.4). Catalysed by phospholipid phosphatase: plpp2a (122846250), plpp1a (122846840), 122841467, 122827650, plpp2b (122839066), plpp3 (122839200), ppap2d (122821597), 122829715; sphingosine-1-phosphate phosphatase 1: 122846008, 122825836; sphingosine-1-phosphate phosphotase 2: sgpp2 (122832568).
  Phytoceramide => Phytosphingosine. Phytoceramide + H2O <=> Fatty acid + Phytosphingosine (R06528, EC 3.5.1.23). Catalysed by acid ceramidase: asah1b; neutral ceramidase: asah2.
  N-Acylsphingosine => Ceramide 1-phosphate. ATP + N-Acylsphingosine <=> ADP + Ceramide 1-phosphate (R01495, EC 2.7.1.138). Catalysed by ceramide kinase: zgc:158263 (122837611), cerk (122826686), 122835192.
  Ceramide 1-phosphate => N-Acylsphingosine. Ceramide 1-phosphate + H2O <=> N-Acylsphingosine + Orthophosphate (R06522, EC 3.1.3.4). Catalysed by phospholipid phosphatase: plpp2a, plpp1a, 122841467, 122827650, plpp2b, plpp3, ppap2d, 122829715; sphingosine-1-phosphate phosphatase 1: 122846008, 122825836; sphingosine-1-phosphate phosphotase 2: sgpp2.
  Galactosylceramide => N-Acylsphingosine. Galactosylceramide + H2O <=> D-Galactose + N-Acylsphingosine (R03617, EC 3.2.1.46). Catalysed by galactosylceramidase: galcb (122846419).
  Sphingomyelin => N-Acylsphingosine. Sphingomyelin + H2O <=> N-Acylsphingosine + Choline phosphate (R02541, EC 3.1.4.12). Catalysed by sphingomyelin phosphodiesterase: smpd1 (122845251); sphingomyelin phosphodiesterase 2: smpd2b (122833483); sphingomyelin phosphodiesterase 3: smpd5 (122831449), smpd3 (122835627); sphingomyelin phosphodiesterase 4: smpd4 (122834033); ectonucleotide pyrophosphatase/phosphodiesterase family member 7: zgc:153896 (122830618), 122822571.
  N-Acylsphingosine <=> Sphingomyelin. N-Acylsphingosine + Phosphatidylcholine <=> Sphingomyelin + 1,2-Diacyl-sn-glycerol (R08969, EC 2.7.8.27). Catalysed by sphingomyelin synthase / ceramide phosphoethanolamine synthase / phosphatidylethanolamine phospholipase C: sgms2b (122820822), 122842978, sgms2a (122829087).
  N-Acylsphingosine => Ceramide phosphoethanolamine. Phosphatidylethanolamine + N-Acylsphingosine <=> Ceramide phosphoethanolamine + 1,2-Diacyl-sn-glycerol (R13541, EC 2.7.8.48). Catalysed by sphingomyelin synthase / ceramide phosphoethanolamine synthase / phosphatidylethanolamine phospholipase C: sgms2b, 122842978, sgms2a.
  Digalactosylceramide => Galactosylceramide. Digalactosylceramide + H2O <=> Galactosylceramide + D-Galactose (R04019, EC 3.2.1.22). Catalysed by alpha-galactosidase: gla (122837088).
  Sulfatide => Galactosylceramide. Sulfatide + H2O <=> Galactosylceramide + Sulfate (R04856, EC 3.1.6.8). Catalysed by arylsulfatase A: arsa (122835277).
  Digalactosylceramide => Digalactosylceramide sulfate. 3'-Phosphoadenylyl sulfate + Digalactosylceramide <=> Adenosine 3',5'-bisphosphate + Digalactosylceramide sulfate (R05105, EC 2.8.2.11). Catalysed by galactosylceramide sulfotransferase: gal3st1b, gal3st1a.
  Sphingosine => N-Acylsphingosine. Acyl-CoA + Sphingosine <=> CoA + N-Acylsphingosine (R01496, EC 2.3.1.291, 2.3.1.297, 2.3.1.298, 2.3.1.299). Catalysed by sphingoid base N-stearoyltransferase: cers1; sphingoid base N-palmitoyltransferase: cers5, cers6, 122828957; very-long-chain ceramide synthase: 122830574, 122838636, cers2a, 122841115; very-long-chain ceramide synthase / ultra-long-chain ceramide synthase: cers3a, cers3b.
  Sphingosine => Psychosine. UDP-alpha-D-galactose + Sphingosine <=> UDP + Psychosine (R01928, EC 2.4.1.47). Catalysed by ceramide galactosyltransferase: ugt8.
  Psychosine => Sphingosine. Psychosine + H2O <=> D-Galactose + Sphingosine (R13179, EC 3.2.1.46). Catalysed by galactosylceramidase: galcb.
  Glucosylceramide => N-Acylsphingosine. Glucosylceramide + H2O <=> D-Glucose + N-Acylsphingosine (R01498, EC 3.2.1.45). Catalysed by glucosylceramidase: gba1 (122830964); non-lysosomal glucosylceramidase: gba2 (122820358).
  Lactosylceramide => Glucosylceramide. Lactosylceramide + H2O <=> Glucosylceramide + D-Galactose (R03355, EC 3.2.1.23). Catalysed by beta-galactosidase: glb1 (122829908).
  Lactosylceramide => Lactosylceramide sulfate. 3'-Phosphoadenylyl sulfate + Lactosylceramide <=> Adenosine 3',5'-bisphosphate + Lactosylceramide sulfate (R12960, EC 2.8.2.11). Catalysed by galactosylceramide sulfotransferase: gal3st1b, gal3st1a.
  Lactosylceramide sulfate => Lactosylceramide. Lactosylceramide sulfate + H2O <=> Lactosylceramide + Sulfate (R12961, EC 3.1.6.8). Catalysed by arylsulfatase A: arsa.
  Lactosylceramide sulfate => Gangliotriaosylceramide-II3 sulfate. UDP-N-acetyl-D-galactosamine + Lactosylceramide sulfate <=> UDP + Gangliotriaosylceramide-II3 sulfate (R12962, EC 2.4.1.92). Catalysed by (N-Acetylneuraminyl)-galactosylglucosylceramide N-acetylgalactosaminyltransferase: b4galnt1a (122832697), 122834697, b4galnt1b (122834726).
  Gangliotriaosylceramide-II3 sulfate => Lactosylceramide sulfate. Gangliotriaosylceramide-II3 sulfate + H2O <=> Lactosylceramide sulfate + N-Acetyl-D-galactosamine (R12963, EC 3.2.1.52). Catalysed by hexosaminidase: hexb (122819221), hexa (122835568).
  Sphingosine 1-phosphate => Sphingosine. Sphingosine 1-phosphate + H2O <=> Sphingosine + Orthophosphate (R06521, EC 3.1.3.4). Catalysed by phospholipid phosphatase: plpp2a, plpp1a, 122841467, 122827650, plpp2b, plpp3, ppap2d, 122829715; sphingosine-1-phosphate phosphatase 1: 122846008, 122825836; sphingosine-1-phosphate phosphotase 2: sgpp2.
  GM4 => Galactosylceramide. Galactosylceramide + N-Acetylneuraminate <=> GM4 + H2O (R04018, EC 3.2.1.18). Catalysed by sialidase-1: neu1 (122843394); sialidase-2/3/4: 122845076, neu4 (122832520), 122819287, 122819683, 122819684, 122819686, 122819692, 122819693, 122819694, 122829800.
  Globoside => alpha-D-Galactosyl-(1->4)-beta-D-galactosyl-(1->4)-beta-D-glucosyl-(1<->1)-ceramide. alpha-D-Galactosyl-(1->4)-beta-D-galactosyl-(1->4)-beta-D-glucosyl-(1<->1)-ceramide + N-Acetyl-D-galactosamine <=> Globoside + H2O (R04184, EC 3.2.1.52). Catalysed by hexosaminidase: hexb, hexa.
  alpha-D-Galactosyl-(1->4)-beta-D-galactosyl-(1->4)-beta-D-glucosyl-(1<->1)-ceramide => Lactosylceramide. alpha-D-Galactosyl-(1->4)-beta-D-galactosyl-(1->4)-beta-D-glucosyl-(1<->1)-ceramide + H2O <=> D-Galactose + Lactosylceramide (R03618, EC 3.2.1.22). Catalysed by alpha-galactosidase: gla.
  D-Galactosyl-N-acetyl-D-galactosaminyl-(N-acetylneuraminyl)-D-galactosyl-D-glucosylceramide => N-Acetyl-D-galactosaminyl-(N-acetylneuraminyl)-D-galactosyl-D-glucosylceramide. D-Galactosyl-N-acetyl-D-galactosaminyl-(N-acetylneuraminyl)-D-galactosyl-D-glucosylceramide + H2O <=> N-Acetyl-D-galactosaminyl-(N-acetylneuraminyl)-D-galactosyl-D-glucosylceramide + D-Galactose (R04633, EC 3.2.1.23). Catalysed by beta-galactosidase: glb1.
  N-Acetyl-D-galactosaminyl-(N-acetylneuraminyl)-D-galactosyl-D-glucosylceramide => GM3. N-Acetyl-D-galactosaminyl-(N-acetylneuraminyl)-D-galactosyl-D-glucosylceramide + H2O <=> GM3 + N-Acetyl-D-galactosamine (R04586, EC 3.2.1.52). Catalysed by hexosaminidase: hexb, hexa.
  GM3 => Lactosylceramide. Lactosylceramide + N-Acetylneuraminate <=> GM3 + H2O (R03491, EC 3.2.1.18). Catalysed by sialidase-1: neu1; sialidase-2/3/4: 122845076, neu4, 122819287, 122819683, 122819684, 122819686, 122819692, 122819693, 122819694, 122829800.
  GA1 => GA2. GA1 + H2O <=> GA2 + D-Galactose (R05112, EC 3.2.1.23). Catalysed by beta-galactosidase: glb1.
  GA2 => Lactosylceramide. GA2 + H2O <=> Lactosylceramide + N-Acetyl-D-galactosamine (R03492, EC 3.2.1.52). Catalysed by hexosaminidase: hexb, hexa.
  D-Glucosylsphingosine => Sphingosine. D-Glucosylsphingosine + H2O <=> D-Glucose + Sphingosine (R13178, EC 3.2.1.45). Catalysed by glucosylceramidase: gba1; non-lysosomal glucosylceramidase: gba2.

[Other genes on the map]
  gm2a (122836997): ganglioside GM2 activator [K12383]
  sftpbb (122828333): surfactant protein Bb [K12382]
  psap (122842921): prosaposin isoform X1 [K12382]
  sftpba (122846887): prosaposin [K12382]

[Compounds on the reference map, across all species]
L-Serine; Palmitoyl-CoA; N-Acylsphingosine; Sphingosine; Ethanolamine phosphate; Sphingomyelin; Sphinganine; Sphinganine 1-phosphate; Glucosylceramide; Lactosylceramide; Psychosine; Galactosylceramide; 3-Dehydrosphinganine; Ceramide 1-phosphate; D-Glucosylsphingosine; Globoside; Lactosylceramide sulfate; Sphingosyl-phosphocholine; GM3; alpha-D-Galactosyl-(1->4)-beta-D-galactosyl-(1->4)-beta-D-glucosyl-(1<->1)-ceramide; N-Acetyl-D-galactosaminyl-(N-acetylneuraminyl)-D-galactosyl-D-glucosylceramide; D-Galactosyl-N-acetyl-D-galactosaminyl-(N-acetylneuraminyl)-D-galactosyl-D-glucosylceramide; Ceramide 2-aminoethylphosphonate; Ceramide phosphoethanolamine; Sphingosine 1-phosphate; Sulfatide; Digalactosylceramide; Digalactosylceramide sulfate; GM4; GA2; GA1; Dihydroceramide; Phytosphingosine; Phytoceramide; Gangliotriaosylceramide-II3 sulfate

[Modules complete in this genome]
  Lactosylceramide biosynthesis (M00066)
  Sphingosine biosynthesis (M00099)
  Sphingosine degradation (M00100)
  Sulfoglycolipids biosynthesis, ceramide/1-alkyl-2-acylglycerol => sulfatide/seminolipid (M00067)
  Ceramide biosynthesis (M00094)

[Related pathways]
  Glycine, serine and threonine metabolism; Glycosphingolipid biosynthesis - lacto and neolacto series; Glycosphingolipid biosynthesis - globo and isoglobo series; Glycosphingolipid biosynthesis - ganglio series
